# Lipoic acid metabolism - Acinetobacter lactucae
KEGG pathway alc00785
Organism: Acinetobacter lactucae (Prokaryotes > Bacteria > other Gammaproteobacteria > Acinetobacter)
Projected from a reference pathway through KEGG orthologs, so not all of it need apply to this organism.
Class: Metabolism > Metabolism of cofactors and vitamins

Pyruvate oxidation, pyruvate => acetyl-CoA (module M00307, complete in this genome):
1) Pyruvate + Thiamin diphosphate => 2-(alpha-Hydroxyethyl)thiamine diphosphate. Pyruvate + Thiamin diphosphate <=> 2-(alpha-Hydroxyethyl)thiamine diphosphate + CO2 (R00014, EC 1.2.4.1). Catalysed by pyruvate dehydrogenase E1 component: OTEC02_00785.
2) 2-(alpha-Hydroxyethyl)thiamine diphosphate + Enzyme N6-(lipoyl)lysine <=> [Dihydrolipoyllysine-residue acetyltransferase] S-acetyldihydrolipoyllysine + Thiamin diphosphate (R03270, EC 1.2.4.1). Catalysed by pyruvate dehydrogenase E1 component: OTEC02_00785.
3) [Dihydrolipoyllysine-residue acetyltransferase] S-acetyldihydrolipoyllysine => Acetyl-CoA + Enzyme N6-(dihydrolipoyl)lysine. Acetyl-CoA + Enzyme N6-(dihydrolipoyl)lysine <=> CoA + [Dihydrolipoyllysine-residue acetyltransferase] S-acetyldihydrolipoyllysine (R02569, EC 2.3.1.12). Catalysed by pyruvate dehydrogenase E2 component (dihydrolipoyllysine-residue acetyltransferase): OTEC02_00790, OTEC02_09765.
- Alternative to steps 1-3: Pyruvate => Acetyl-CoA. Pyruvate + CoA + NAD+ <=> Acetyl-CoA + CO2 + NADH + H+ (R00209, EC 1.2.1.104). Catalysed by pyruvate dehydrogenase E1 component: OTEC02_00785; dihydrolipoyl dehydrogenase: OTEC02_02635, OTEC02_03975, OTEC02_09760; pyruvate dehydrogenase E2 component (dihydrolipoyllysine-residue acetyltransferase): OTEC02_00790, OTEC02_09765.
4) Enzyme N6-(dihydrolipoyl)lysine <=> Enzyme N6-(lipoyl)lysine. Enzyme N6-(dihydrolipoyl)lysine + NAD+ <=> Enzyme N6-(lipoyl)lysine + NADH + H+ (R07618, EC 1.8.1.4). Catalysed by dihydrolipoyl dehydrogenase: OTEC02_02635, OTEC02_03975, OTEC02_09760.

Lipoic acid biosynthesis, plants and bacteria, octanoyl-ACP => dihydrolipoyl-E2/H (module M00881, complete in this genome):
1) Octanoyl-[acp] => [Lipoyl-carrier protein E2]-N6-octanoyl-L-lysine. Octanoyl-[acp] + Lipoyl-carrier protein E2 <=> [Lipoyl-carrier protein E2]-N6-octanoyl-L-lysine + Acyl-carrier protein (R12427, EC 2.3.1.181). Catalysed by lipoyl(octanoyl) transferase: OTEC02_03885.
2) [Lipoyl-carrier protein E2]-N6-octanoyl-L-lysine => Enzyme N6-(dihydrolipoyl)lysine. [Lipoyl-carrier protein E2]-N6-octanoyl-L-lysine + [Fe-S] cluster scaffold protein carrying a [4Fe-4S]2+ cluster + 2 S-Adenosyl-L-methionine + 2 Reduced [2Fe-2S] ferredoxin + 8 H+ <=> Enzyme N6-(dihydrolipoyl)lysine + [Fe-S] cluster scaffold protein + 2 Hydrogen sulfide + 4 Fe2+ + 2 L-Methionine + 2 5'-Deoxyadenosine + 2 Oxidized [2Fe-2S] ferredoxin (R12423, EC 2.8.1.8). Catalysed by lipoyl synthase: OTEC02_05610, OTEC02_09780.
3) From the substrate of step 1: Octanoyl-[acp] => [Glycine cleavage system H]-N6-octanoyl-L-lysine. Octanoyl-[acp] + Glycine cleavage system H <=> [Glycine cleavage system H]-N6-octanoyl-L-lysine + Acyl-carrier protein (R12428, EC 2.3.1.181). Catalysed by lipoyl(octanoyl) transferase: OTEC02_03885.
4) [Glycine cleavage system H]-N6-octanoyl-L-lysine => Dihydrolipoylprotein. [Glycine cleavage system H]-N6-octanoyl-L-lysine + [Fe-S] cluster scaffold protein carrying a [4Fe-4S]2+ cluster + 2 S-Adenosyl-L-methionine + 2 Reduced [2Fe-2S] ferredoxin + 8 H+ <=> Dihydrolipoylprotein + [Fe-S] cluster scaffold protein + 2 Hydrogen sulfide + 4 Fe2+ + 2 L-Methionine + 2 5'-Deoxyadenosine + 2 Oxidized [2Fe-2S] ferredoxin (R12424, EC 2.8.1.8). Catalysed by lipoyl synthase: OTEC02_05610, OTEC02_09780.

Further reactions:
- Dihydrolipoylprotein <=> Lipoylprotein. Dihydrolipoylprotein + NAD+ <=> Lipoylprotein + NADH + H+ (R03815, EC 1.8.1.4). Catalysed by dihydrolipoyl dehydrogenase: OTEC02_02635, OTEC02_03975, OTEC02_09760.
- 2-Oxoglutarate + Thiamin diphosphate => 3-Carboxy-1-hydroxypropyl-ThPP. 2-Oxoglutarate + Thiamin diphosphate <=> 3-Carboxy-1-hydroxypropyl-ThPP + CO2 (R00621, EC 1.2.4.2). Catalysed by 2-oxoglutarate dehydrogenase E1 component: OTEC02_03965.
- 3-Carboxy-1-hydroxypropyl-ThPP + Enzyme N6-(lipoyl)lysine <=> [Dihydrolipoyllysine-residue succinyltransferase] S-succinyldihydrolipoyllysine + Thiamin diphosphate (R03316, EC 1.2.4.2). Catalysed by 2-oxoglutarate dehydrogenase E1 component: OTEC02_03965.
- [Dihydrolipoyllysine-residue succinyltransferase] S-glutaryldihydrolipoyllysine => Enzyme N6-(dihydrolipoyl)lysine + Glutaryl-CoA. Glutaryl-CoA + Enzyme N6-(dihydrolipoyl)lysine <=> CoA + [Dihydrolipoyllysine-residue succinyltransferase] S-glutaryldihydrolipoyllysine (R02571, EC 2.3.1.61). Catalysed by 2-oxoglutarate dehydrogenase E2 component (dihydrolipoamide succinyltransferase): OTEC02_03970.
- [Dihydrolipoyllysine-residue succinyltransferase] S-succinyldihydrolipoyllysine => Succinyl-CoA + Enzyme N6-(dihydrolipoyl)lysine. Succinyl-CoA + Enzyme N6-(dihydrolipoyl)lysine <=> CoA + [Dihydrolipoyllysine-residue succinyltransferase] S-succinyldihydrolipoyllysine (R02570, EC 2.3.1.61). Catalysed by 2-oxoglutarate dehydrogenase E2 component (dihydrolipoamide succinyltransferase): OTEC02_03970.

Other genes on the map:
- OTEC02_10455: glycine cleavage system protein H [K02437]

Modules complete in this genome:
- Pyruvate oxidation, pyruvate => acetyl-CoA (M00307)
- Lipoic acid biosynthesis, plants and bacteria, octanoyl-ACP => dihydrolipoyl-E2/H (M00881)
